Organism: Pseudoselenomonas ruminantium. Proteins placed by automatic annotation (unreviewed entries).

Member: phosphatidylglycerol--prolipoprotein diacylglyceryl transferase (EC 2.5.1.145). Genes: lgt (SAMN02910323_0311, A0A1K1LS05)
  L-cysteinyl-[prolipoprotein] + a 1,2-diacyl-sn-glycero-3-phospho-(1'-sn-glycerol) = an S-1,2-diacyl-sn-glyceryl-L-cysteinyl-[prolipoprotein] + sn-glycerol 1-phosphate + H(+) [RHEA:56712]

Pathway: lipoprotein biosynthesis (diacylglyceryl transfer) (protein modification) in Pseudoselenomonas ruminantium.
